# Chemical carcinogenesis - reactive oxygen species - Propithecus coquereli (Coquerel's sifaka)
KEGG pathway pcoq05208
Organism: Propithecus coquereli (Coquerel's sifaka) (Eukaryotes > Animals > Mammals > Primates)
Genes are placed on KEGG's reference pathway by orthology. The organism may not use every step.
Class: Human Diseases > Cancer: overview

It is well established that cancer is a multi-step process which involves initiation, promotion and progression. Chemical carcinogens can alter any of these processes to induce their carcinogenic effects. In the majority of instances, chemical carcinogens, directly or after xenobiotic metabolism, induce DNA damage and act in a 'genotoxic' manner. There is, however, a group of carcinogens that induce cancer via nongenotoxic mechanisms. The biochemical modes of action for nongenotoxic carcinogens are diverse, one example of which is induction of oxidative stress. Trace metals and organic xenobiotics are typical classes of environmental pollutants with prooxidant effects. Trace metals generate reactive oxygen species (ROS) depending on their ability to lose electrons and catalyze Haber Weiss and Fenton reactions. ROS are also generated due to induction of various cytochrome P450 isoenzymes during detoxification of chemical carcinogens. Increased ROS generation often has been linked to DNA damage that can lead to mutations and may, therefore, play an important role in the initiation and progression of multistage carcinogenesis. Besides causing DNA damage, ROS further induce multiple intracellular signaling pathways, notably NF-kappa B, JNK/SAPK/p38, as well as Erk/MAPK. These signaling routes can lead to transcriptional induction of target genes that could promote proliferation or confer apoptosis resistance to exposed cells.

Interactions and regulation (reference wiring, genes placed by orthology):
Key: -> activation, -| inhibition, => induced expression, =| repressed expression, --- binding, -+- dissociation, ..> indirect effect, -/- lost interaction, ... state change.
Methanearsonous acid -| SDHA group (SDHA, SDHB, SDHD, 105827532 [SDHD]); COX3 group (COX3, COX1, COX2, COX7A2L, 105812168 [COX4], 105823972 [COX4], 105827580 [COX4], 105807267 [COX5A], 105808354 [COX5B], 105807023 [COX6A], 105815072 [COX6A], 105809322 [COX6B], 105816235 [COX6B], 105809747 [COX6C], 105811110 [COX7A], 105811799 [COX7A], 105816214 [COX7A], 105806701 [COX7B], 105826189 [COX7B], 105810742 [COX7C], 105819043 [COX8])
Dimethylarsinous acid -| SDHA group
Cadmium -| CYTB group (CYTB, 105812563 [UQCRFS1], 105813404 [CYC1], 105824355 [QCR1], 105810895 [QCR2], 105814072 [QCR6], 105809797 [QCR7], 105816045 [QCR8], 105810204 [QCR9], 105811286 [QCR10])
Cadmium =| SOD1 (indirect effect)
DDT -| SOD1 (indirect effect)
Lead -| SOD1; CAT
Benzo[a]pyrene -> AHR
AHR => CYP1A1; CYP1B1
2,3,7,8-Tetrachlorodibenzodioxin -> AHR
2,2',4,4'-Tetrabromodiphenyl ether => the complex of NOX4 + 105821044 [CYBA] (indirect effect)
the complex of NOX4 + 105821044 [CYBA] -> Superoxide
4-(N-Nitrosomethylamino)-1-(3-pyridyl)-1-butanone => the complex of 105821044 [CYBA] + NCF1 + NCF2 + NOX1 (indirect effect)
the complex of 105821044 [CYBA] + NCF1 + NCF2 + NOX1 -> Superoxide
EGF -> EGFR
EGFR -> GRB2; PIK3R3 group (PIK3R3, PIK3R2, PIK3R1, PIK3CA, PIK3CD, PIK3CB)
GRB2 -> SOS1/SOS2
SOS1/SOS2 -> HRAS/KRAS/NRAS
HRAS/KRAS/NRAS -> BRAF/RAF1/ARAF; MAPK14 group (MAPK14, MAPK13, MAPK12, MAPK11)
BRAF/RAF1/ARAF -> MAP2K1/MAP2K2 (phosphorylation)
MAP2K1/MAP2K2 -> MAPK1/MAPK3 (phosphorylation)
MAPK1/MAPK3 -> JUN/FOS
MAPK14 group -> JUN/FOS
PIK3R3 group -> RAC1
PIK3R3 group -> Phosphatidylinositol-3,4,5-trisphosphate
RAC1 -> the complex of 105821044 [CYBA] + NCF1 + NCF2 + NOX1
Phosphatidylinositol-3,4,5-trisphosphate -| PTEN (dephosphorylation)
Phosphatidylinositol-3,4,5-trisphosphate -> AKT3/AKT1/AKT2; PDPK1
AKT3/AKT1/AKT2 -| FOXO3; BAD (phosphorylation)
PDPK1 -> AKT3/AKT1/AKT2 (phosphorylation)
HGF -> MET
MET -> PIK3R3 group; GRB2
Benzo[a]pyrene => the complex of 105821044 [CYBA] + NCF1 + NCF2 + NOX1 (indirect effect)
Reactive oxygen species -| PTEN; PTPN1; PTPRJ/ACP1/PTPN11; KEAP1
Reactive oxygen species -> MAP3K5; CHUK/IKBKB/IKBKG; PLD1/PLD2; MAP3K14; HIF1A
MAP3K5 -> MAP2K4/MAP2K7; MAPK14 group
MAP2K4/MAP2K7 -> MAPK10/MAPK9/105815999 [JNK] (phosphorylation)
MAPK10/MAPK9/105815999 [JNK] -> JUN/FOS
PTPN1 -| MET (dephosphorylation)
PTPRJ/ACP1/PTPN11 -| SRC; PTK2
SRC -> ABL1/ABL2
SRC -> PRKCD (phosphorylation)
PRKCD -> PRKD1/PRKD2/PRKD3 (phosphorylation)
PRKD1/PRKD2/PRKD3 -> CHUK/IKBKB/IKBKG
CHUK/IKBKB/IKBKG phosphorylates NFKBIA
ABL1/ABL2 -> PRKD1/PRKD2/PRKD3 (phosphorylation)
MAP3K14 -> RELA/NFKB1
PLD1/PLD2 -> PRKD1/PRKD2/PRKD3
KEAP1 -| NFE2L2
NFE2L2 => NQO1; HMOX1; AKR1A1 group (AKR1A1, 105826891 [AKR1C3], 105826910 [AKR1C3], 105826913 [AKR1C3])
the complex of HIF1A + ARNT => VEGFA

Genes:
AKR1A1 (105814133): alcohol dehydrogenase [NADP(+)] [K00002; EC 1.1.1.2]
105806875: carbonyl reductase [NADPH] 1-like [K00079; EC 1.1.1.184, 1.1.1.189, 1.1.1.197]
105824395: carbonyl reductase [NADPH] 1-like [K00079; EC 1.1.1.184, 1.1.1.189, 1.1.1.197]
105824399: carbonyl reductase [NADPH] 1 [K00079; EC 1.1.1.184, 1.1.1.189, 1.1.1.197]
105824400: carbonyl reductase [NADPH] 1-like [K00079; EC 1.1.1.184, 1.1.1.189, 1.1.1.197]
105824401: carbonyl reductase [NADPH] 1-like [K00079; EC 1.1.1.184, 1.1.1.189, 1.1.1.197]
SDHA (105823056): succinate dehydrogenase [ubiquinone] flavoprotein subunit, mitochondrial isoform X1 [K00234; EC 1.3.5.1]
SDHB (105824864): succinate dehydrogenase [ubiquinone] iron-sulfur subunit, mitochondrial [K00235; EC 1.3.5.1]
SDHD (105822197): succinate dehydrogenase [ubiquinone] cytochrome b small subunit, mitochondrial [K00237]
105827532: succinate dehydrogenase (ubiquinone) membrane anchor subunit [K00237]
NQO1 (105823341): NAD(P)H dehydrogenase [quinone] 1 [K00355; EC 1.6.5.2]
105812563: cytochrome b-c1 complex subunit Rieske, mitochondrial [K00411; EC 7.1.1.8]
CYTB (6458122): cytochrome b [K00412]
105813404: ubiquinol-cytochrome c reductase cytochrome c1 subunit [K00413]
105824355: ubiquinol-cytochrome c reductase core subunit 1 [K00414]
105810895: ubiquinol-cytochrome c reductase core subunit 2 [K00415]
105814072: ubiquinol-cytochrome c reductase subunit 6 [K00416]
105809797: ubiquinol-cytochrome c reductase subunit 7 [K00417]
105816045: ubiquinol-cytochrome c reductase subunit 8 [K00418]
105810204: ubiquinol-cytochrome c reductase subunit 9 [K00419]
105811286: ubiquinol-cytochrome c reductase subunit 10 [K00420]
HMOX1 (105810686): heme oxygenase 1 [K00510; EC 1.14.14.18]
MGST3 (105806467): microsomal glutathione S-transferase 3 [K00799; EC 2.5.1.18]
105813714: glutathione S-transferase Mu 4-like [K00799; EC 2.5.1.18]
105813797: glutathione S-transferase A1-like [K00799; EC 2.5.1.18]
105813798: glutathione S-transferase A1 [K00799; EC 2.5.1.18]
105813799: glutathione S-transferase A1-like [K00799; EC 2.5.1.18]
GSTA4 (105813809): glutathione S-transferase A4 [K00799; EC 2.5.1.18]
105813810: glutathione S-transferase A4-like [K00799; EC 2.5.1.18]
MGST2 (105818796): microsomal glutathione S-transferase 2 isoform X1 [K00799; EC 2.5.1.18]
105821000: glutathione S-transferase theta-4 [K00799; EC 2.5.1.18]
105821001: glutathione S-transferase theta-1-like isoform X1 [K00799; EC 2.5.1.18]
105821004: glutathione S-transferase theta-1 isoform X1 [K00799; EC 2.5.1.18]
105824282: glutathione S-transferase omega-2-like isoform X1 [K00799; EC 2.5.1.18]
MGST1 (105825108): microsomal glutathione S-transferase 1 [K00799; EC 2.5.1.18]
105825527: glutathione S-transferase Mu 7-like [K00799; EC 2.5.1.18]
GSTM3 (105825538): glutathione S-transferase Mu 3 [K00799; EC 2.5.1.18]
105827253: glutathione S-transferase Mu 1-like [K00799; EC 2.5.1.18]
PIK3CA (105806240): LOW QUALITY PROTEIN: phosphatidylinositol 4,5-bisphosphate 3-kinase catalytic subunit alpha isoform [K00922; EC 2.7.1.153]
PIK3CD (105824997): phosphatidylinositol 4,5-bisphosphate 3-kinase catalytic subunit delta isoform [K00922; EC 2.7.1.153]
PIK3CB (105826540): phosphatidylinositol 4,5-bisphosphate 3-kinase catalytic subunit beta isoform [K00922; EC 2.7.1.153]
PTEN (105822702): phosphatidylinositol 3,4,5-trisphosphate 3-phosphatase and dual-specificity protein phosphatase PTEN [K01110; EC 3.1.3.16, 3.1.3.48, 3.1.3.67]
PLD1 (105806976): phospholipase D1 isoform X1 [K01115; EC 3.1.4.4]
PLD2 (105822882): phospholipase D2 isoform X1 [K01115; EC 3.1.4.4]
EPHX1 (105810378): epoxide hydrolase 1 [K01253; EC 3.3.2.9]
ATP8 (6458116): ATP synthase F0 subunit 8 [K02125]
ATP6 (6458123): ATP synthase F0 subunit 6 [K02126]
ATP5PB (105822085): ATP synthase F(0) complex subunit B1, mitochondrial [K02127]
105814632: F-type H+-transporting ATPase subunit c [K02128]
ATP5MC3 (105815572): ATP synthase F(0) complex subunit C3, mitochondrial [K02128]
ATP5MC2 (105817968): ATP synthase F(0) complex subunit C2, mitochondrial [K02128]
ATP5MC1 (105824734): ATP synthase F(0) complex subunit C1, mitochondrial [K02128]
ATP5PF (105806914): ATP synthase-coupling factor 6, mitochondrial isoform X1 [K02131]
ATP5F1A (105808883): ATP synthase subunit alpha, mitochondrial [K02132]
ATP5F1B (105815718): ATP synthase subunit beta, mitochondrial [K02133; EC 7.1.2.2]
ATP5F1D (105811230): ATP synthase subunit delta, mitochondrial [K02134]
ATP5F1E (105805900): ATP synthase subunit epsilon, mitochondrial [K02135]
105807308: F-type H+-transporting ATPase subunit gamma [K02136]
ATP5F1C (105808520): ATP synthase subunit gamma, mitochondrial [K02136]
105817554: F-type H+-transporting ATPase subunit gamma [K02136]
ATP5PO (105820827): ATP synthase subunit O, mitochondrial [K02137]
ATP5PD (105824794): ATP synthase subunit d, mitochondrial [K02138]
BAD (105827296): bcl2-associated agonist of cell death [K02158]
COX1 (6458125): cytochrome c oxidase subunit I [K02256; EC 7.1.1.9]
COX2 (6458115): cytochrome c oxidase subunit II [K02261]
COX3 (6458124): cytochrome c oxidase subunit III [K02262]
105812168: cytochrome c oxidase subunit 4 [K02263]
105823972: cytochrome c oxidase subunit 4 [K02263]
105827580: cytochrome c oxidase subunit 4 [K02263]
105807267: cytochrome c oxidase subunit 5a [K02264]
105808354: cytochrome c oxidase subunit 5b [K02265]
105807023: cytochrome c oxidase subunit 6a [K02266]
105815072: cytochrome c oxidase subunit 6a [K02266]
105809322: cytochrome c oxidase subunit 6b [K02267]
105816235: cytochrome c oxidase subunit 6b [K02267]
105809747: cytochrome c oxidase subunit 6c [K02268]
105811110: cytochrome c oxidase subunit 7a [K02270]
105811799: cytochrome c oxidase subunit 7a [K02270]
105816214: cytochrome c oxidase subunit 7a [K02270]
COX7A2L (105817990): cytochrome c oxidase subunit 7a [K02270]
105806701: cytochrome c oxidase subunit 7b [K02271]
105826189: cytochrome c oxidase subunit 7b [K02271]
105810742: cytochrome c oxidase subunit 7c [K02272]
105819043: cytochrome c oxidase subunit 8 [K02273]
NFKB1 (105819191): nuclear factor NF-kappa-B p105 subunit isoform X1 [K02580]
PIK3R3 (105814042): phosphatidylinositol 3-kinase regulatory subunit gamma [K02649]
PIK3R2 (105818191): phosphatidylinositol 3-kinase regulatory subunit beta [K02649]
PIK3R1 (105826612): phosphatidylinositol 3-kinase regulatory subunit alpha isoform X1 [K02649]
HRAS (105816561): GTPase HRas isoform X1 [K02833]
SOS1 (105818006): son of sevenless homolog 1 [K03099]
SOS2 (105825853): son of sevenless homolog 2 [K03099]
CAT (105814601): catalase [K03781; EC 1.11.1.6]
ND1 (6458118): NADH dehydrogenase subunit 1 [K03878; EC 7.1.1.2]
ND2 (6458121): NADH dehydrogenase subunit 2 [K03879; EC 7.1.1.2]
ND3 (6458120): NADH dehydrogenase subunit 3 [K03880; EC 7.1.1.2]
ND4 (6458127): NADH dehydrogenase subunit 4 [K03881; EC 7.1.1.2]
ND4L (6458117): NADH dehydrogenase subunit 4L [K03882; EC 7.1.1.2]
ND5 (6458126): NADH dehydrogenase subunit 5 [K03883; EC 7.1.1.2]
ND6 (6458119): NADH dehydrogenase subunit 6 [K03884; EC 7.1.1.2]
NDUFS1 (105823905): NADH-ubiquinone oxidoreductase 75 kDa subunit, mitochondrial [K03934; EC 7.1.1.2]
NDUFS2 (105806434): NADH dehydrogenase [ubiquinone] iron-sulfur protein 2, mitochondrial [K03935; EC 7.1.1.2]
NDUFS3 (105811072): NADH dehydrogenase [ubiquinone] iron-sulfur protein 3, mitochondrial [K03936; EC 7.1.1.2]
NDUFS4 (105819128): NADH dehydrogenase [ubiquinone] iron-sulfur protein 4, mitochondrial [K03937]
NDUFS5 (105812318): NADH dehydrogenase [ubiquinone] iron-sulfur protein 5 [K03938]
NDUFS6 (105824114): NADH dehydrogenase [ubiquinone] iron-sulfur protein 6, mitochondrial [K03939]
NDUFS7 (105811289): NADH dehydrogenase [ubiquinone] iron-sulfur protein 7, mitochondrial [K03940; EC 7.1.1.2]
NDUFS8 (105827413): NADH dehydrogenase [ubiquinone] iron-sulfur protein 8, mitochondrial isoform X1 [K03941; EC 7.1.1.2]
NDUFV1 (105827373): NADH dehydrogenase [ubiquinone] flavoprotein 1, mitochondrial [K03942; EC 7.1.1.2]
NDUFV2 (105813610): NADH dehydrogenase [ubiquinone] flavoprotein 2, mitochondrial [K03943; EC 7.1.1.2]
NDUFV3 (105822913): NADH dehydrogenase [ubiquinone] flavoprotein 3, mitochondrial isoform X1 [K03944]
NDUFA1 (105826272): NADH dehydrogenase [ubiquinone] 1 alpha subcomplex subunit 1 [K03945]
105809719: NADH dehydrogenase (ubiquinone) 1 alpha subcomplex subunit 2 [K03946]
NDUFA2 (105824035): NADH dehydrogenase [ubiquinone] 1 alpha subcomplex subunit 2 [K03946]
NDUFA3 (105809556): NADH dehydrogenase [ubiquinone] 1 alpha subcomplex subunit 3 [K03947]
COXFA4L2 (105816542): NADH dehydrogenase [ubiquinone] 1 alpha subcomplex subunit 4-like 2 [K03948]
NDUFA5 (105817103): NADH dehydrogenase [ubiquinone] 1 alpha subcomplex subunit 5 [K03949]
NDUFA6 (105805267): NADH dehydrogenase [ubiquinone] 1 alpha subcomplex subunit 6 [K03950]
NDUFA7 (105807952): NADH dehydrogenase [ubiquinone] 1 alpha subcomplex subunit 7 [K03951]
NDUFA8 (105826451): NADH dehydrogenase [ubiquinone] 1 alpha subcomplex subunit 8 [K03952]
NDUFA10 (105825547): NADH dehydrogenase [ubiquinone] 1 alpha subcomplex subunit 10, mitochondrial [K03954]
NDUFAB1 (105810924): acyl carrier protein, mitochondrial [K03955]
NDUFA11 (105811892): NADH dehydrogenase [ubiquinone] 1 alpha subcomplex subunit 11 [K03956]
NDUFB1 (105815301): NADH dehydrogenase [ubiquinone] 1 beta subcomplex subunit 1 [K03957]
NDUFB2 (105814705): NADH dehydrogenase [ubiquinone] 1 beta subcomplex subunit 2, mitochondrial [K03958]
NDUFB3 (105819421): NADH dehydrogenase [ubiquinone] 1 beta subcomplex subunit 3 [K03959]
NDUFB4 (105808667): NADH dehydrogenase [ubiquinone] 1 beta subcomplex subunit 4 [K03960]
NDUFB5 (105806237): NADH dehydrogenase [ubiquinone] 1 beta subcomplex subunit 5, mitochondrial [K03961]
NDUFB6 (105820631): NADH dehydrogenase [ubiquinone] 1 beta subcomplex subunit 6 [K03962]
NDUFB7 (105808983): NADH dehydrogenase [ubiquinone] 1 beta subcomplex subunit 7 [K03963]
NDUFB8 (105824308): NADH dehydrogenase [ubiquinone] 1 beta subcomplex subunit 8, mitochondrial [K03964]
NDUFB9 (105823587): NADH dehydrogenase [ubiquinone] 1 beta subcomplex subunit 9 [K03965]
NDUFB10 (105813050): NADH dehydrogenase [ubiquinone] 1 beta subcomplex subunit 10 [K03966]
NDUFC1 (105818751): NADH dehydrogenase [ubiquinone] 1 subunit C1, mitochondrial [K03967]
NDUFC2 (105815768): NADH dehydrogenase [ubiquinone] 1 subunit C2 [K03968]
105826891: aldo-keto reductase family 1 member C3-like [K04119; EC 1.1.1.51, 1.1.1.188, 1.1.1.213, 1.1.1.357]
105826910: prostaglandin-E(2) 9-reductase-like [K04119; EC 1.1.1.51, 1.1.1.188, 1.1.1.213, 1.1.1.357]
105826913: estradiol 17 beta-dehydrogenase 5-like [K04119; EC 1.1.1.51, 1.1.1.188, 1.1.1.213, 1.1.1.357]
EGF (105818935): pro-epidermal growth factor [K04357]
EGFR (105813943): epidermal growth factor receptor isoform X1 [K04361; EC 2.7.10.1]
GRB2 (105824793): growth factor receptor-bound protein 2 [K04364]
BRAF (105814677): serine/threonine-protein kinase B-raf [K04365; EC 2.7.11.1]
RAF1 (105819002): RAF proto-oncogene serine/threonine-protein kinase isoform X1 [K04366; EC 2.7.11.1]
MAP2K1 (105810783): dual specificity mitogen-activated protein kinase kinase 1 [K04368; EC 2.7.12.2]
MAP2K2 (105811965): dual specificity mitogen-activated protein kinase kinase 2 [K04369; EC 2.7.12.2]
MAPK1 (105810199): mitogen-activated protein kinase 1 [K04371; EC 2.7.11.24]
MAPK3 (105823104): mitogen-activated protein kinase 3 [K04371; EC 2.7.11.24]
FOS (105819831): proto-oncogene c-Fos [K04379]
RAC1 (105805988): ras-related C3 botulinum toxin substrate 1 isoform X1 [K04392]
MAP3K5 (105827162): mitogen-activated protein kinase kinase kinase 5 [K04426; EC 2.7.11.25]
MAP2K4 (105818077): dual specificity mitogen-activated protein kinase kinase 4 isoform X1 [K04430; EC 2.7.12.2]
MAP2K7 (105807933): dual specificity mitogen-activated protein kinase kinase 7 isoform X1 [K04431; EC 2.7.12.2]
MAPK10 (105812700): mitogen-activated protein kinase 10 isoform X1 [K04440; EC 2.7.11.24]
105815999: mitogen-activated protein kinase 8 [K04440; EC 2.7.11.24]
MAPK9 (105823643): mitogen-activated protein kinase 9 isoform X1 [K04440; EC 2.7.11.24]
MAPK14 (105812191): mitogen-activated protein kinase 14 [K04441; EC 2.7.11.24]
MAPK13 (105812227): mitogen-activated protein kinase 13 [K04441; EC 2.7.11.24]
MAPK12 (105813949): mitogen-activated protein kinase 12 [K04441; EC 2.7.11.24]
MAPK11 (105813961): mitogen-activated protein kinase 11 isoform X1 [K04441; EC 2.7.11.24]
JUN (105806347): transcription factor AP-1 [K04448]
AKT3 (105810397): RAC-gamma serine/threonine-protein kinase isoform X1 [K04456; EC 2.7.11.1]
AKT1 (105812606): RAC-alpha serine/threonine-protein kinase [K04456; EC 2.7.11.1]
AKT2 (105820591): RAC-beta serine/threonine-protein kinase [K04456; EC 2.7.11.1]
MAP3K14 (105824147): mitogen-activated protein kinase kinase kinase 14 [K04466; EC 2.7.11.25]
CHUK (105824261): inhibitor of nuclear factor kappa-B kinase subunit alpha [K04467; EC 2.7.11.10]
SOD2 (105812396): superoxide dismutase [Mn], mitochondrial [K04564; EC 1.15.1.1]
SOD1 (105820831): superoxide dismutase [Cu-Zn] [K04565; EC 1.15.1.1]
NFKBIA (105821530): NF-kappa-B inhibitor alpha [K04734]
RELA (105827383): transcription factor p65 isoform X1 [K04735]
MET (105817148): hepatocyte growth factor receptor isoform X1 [K05099; EC 2.7.10.1]
VEGFA (105807498): vascular endothelial growth factor A [K05448]
HGF (105811016): hepatocyte growth factor [K05460]
NFE2L2 (105815577): nuclear factor erythroid 2-related factor 2 isoform X1 [K05638]
PTPN1 (105824844): tyrosine-protein phosphatase non-receptor type 1 isoform X1 [K05696; EC 3.1.3.48]
PTPRJ (105811031): receptor-type tyrosine-protein phosphatase eta [K05698; EC 3.1.3.48]
SRC (105822028): proto-oncogene tyrosine-protein kinase Src [K05704; EC 2.7.10.2]
PTK2 (105813423): focal adhesion kinase 1 [K05725; EC 2.7.10.2]
VDAC1 (105816029): voltage-dependent anion-selective channel protein 1 [K05862]
SLC25A31 (105809466): ADP/ATP translocase 4 [K05863]
SLC25A4 (105810108): ADP/ATP translocase 1 [K05863]
SLC25A5 (105817755): ADP/ATP translocase 2 [K05863]
SLC25A6 (105820356): ADP/ATP translocase 3 [K05863]
PRKCD (105805862): protein kinase C delta type [K06068; EC 2.7.11.13]
PRKD1 (105813232): serine/threonine-protein kinase D1 [K06070; EC 2.7.11.13]
PRKD2 (105817641): serine/threonine-protein kinase D2 [K06070; EC 2.7.11.13]
PRKD3 (105817957): serine/threonine-protein kinase D3 [K06070; EC 2.7.11.13]
PDPK1 (105813132): 3-phosphoinositide-dependent protein kinase 1 [K06276; EC 2.7.11.1]
ABL1 (105806618): tyrosine-protein kinase ABL1 isoform X1 [K06619; EC 2.7.10.2]
IKBKB (105819687): inhibitor of nuclear factor kappa-B kinase subunit beta isoform X1 [K07209; EC 2.7.11.10]
IKBKG (105824538): NF-kappa-B essential modulator isoform X1 [K07210]
PTPN11 (105825663): tyrosine-protein phosphatase non-receptor type 11 isoform X1 [K07293; EC 3.1.3.48]
CYP1A1 (105807306): cytochrome P450 1A1 [K07408; EC 1.14.14.1]
CYP1A2 (105807254): cytochrome P450 1A2 [K07409; EC 1.14.14.1]
CYP1B1 (105818018): cytochrome P450 1B1 [K07410; EC 1.14.14.1]
CYP2E1 (105823486): cytochrome P450 family 2 subfamily E1 [K07415; EC 1.14.14.-]
CYP2F1 (105820544): cytochrome P450 2F5 isoform X1 [K07416; EC 1.14.14.1]
AS3MT (105824266): arsenite methyltransferase [K07755; EC 2.1.1.137]
KRAS (105807545): GTPase KRas [K07827]
NRAS (105810591): GTPase NRas [K07828]
NOX1 (105814920): NADPH oxidase 1 isoform X1 [K08008]
105821044: cytochrome b-245, alpha polypeptide [K08009]
NCF2 (105806792): neutrophil cytosol factor 2 [K08010]
NCF1 (105807046): neutrophil cytosol factor 1 [K08011]
HIF1A (105819837): hypoxia-inducible factor 1-alpha isoform X1 [K08268]
EPHX2 (105825288): LOW QUALITY PROTEIN: bifunctional epoxide hydrolase 2 [K08726; EC 3.3.2.10, 3.1.3.76]
ARAF (105816815): serine/threonine-protein kinase A-Raf [K08845; EC 2.7.11.1]
ABL2 (105812142): Abelson tyrosine-protein kinase 2 [K08887; EC 2.7.10.2]
AHR (105822420): aryl hydrocarbon receptor [K09093]
ARNT (105821763): aryl hydrocarbon receptor nuclear translocator [K09097]
FOXO3 (105815931): forkhead box protein O3 [K09408]
PPIF (105825486): peptidyl-prolyl cis-trans isomerase F, mitochondrial isoform X1 [K09565; EC 5.2.1.8]
KEAP1 (105807821): kelch-like ECH-associated protein 1 [K10456]
NDUFB11 (105816836): NADH dehydrogenase [ubiquinone] 1 beta subcomplex subunit 11, mitochondrial [K11351]
NDUFA12 (105826090): NADH dehydrogenase [ubiquinone] 1 alpha subcomplex subunit 12 [K11352]
NDUFA13 (105818168): NADH dehydrogenase [ubiquinone] 1 alpha subcomplex subunit 13 [K11353]
LPO (105813650): LOW QUALITY PROTEIN: lactoperoxidase [K12550; EC 1.11.1.7]
ACP1 (105822629): low molecular weight phosphotyrosine protein phosphatase isoform X1 [K14394; EC 3.1.3.2, 3.1.3.48]
SLC26A1 (105825801): solute carrier family 26 (sulfate anion transporter), member 1 [K14700]
SLC26A2 (105821510): solute carrier family 26 (sulfate anion transporter), member 2 [K14701]
SLC26A6 (105805064): solute carrier family 26 (sulfate anion transporter), member 6 [K14704]
SLC26A9 (105821196): solute carrier family 26 (sulfate anion transporter), member 9 [K14706]
VDAC2 (105825488): voltage-dependent anion-selective channel protein 2 isoform X1 [K15040]
VDAC3 (105819681): voltage-dependent anion-selective channel protein 3 [K15041]
NOX4 (105808219): NADPH oxidase 4 [K21423; EC 1.6.3.-]
EPHX3 (105825075): epoxide hydrolase 3 [K22368; EC 3.3.2.10]
EPHX4 (105823825): epoxide hydrolase 4 [K22369; EC 3.3.-.-]
